L-phenylalanine biosynthesis in Rhodothermus profundi

Class: Amino-acid biosynthesis. Proteins placed by automatic annotation (unreviewed entries).

Sub-pathway: phenylpyruvate from prephenate
Step 1 of 1: prephenate dehydratase (EC 4.2.1.51); chorismate mutase (EC 5.4.99.5). Genes: SAMN04488087_1705 (A0A1M6UH77)
  prephenate + H(+) = 3-phenylpyruvate + CO2 + H2O [RHEA:21648]
  chorismate = prephenate [RHEA:13897]
